# Cytoskeleton in muscle cells - Ascochyta rabiei
KEGG pathway arab04820
Organism: Ascochyta rabiei (Eukaryotes > Fungi > Ascomycetes > Dothideomycetes)
Genes are placed on KEGG's reference pathway by orthology. The organism may not use every step.
Class: Cellular Processes > Cell motility

[Genes]
- EKO05_0004115: uncharacterized protein [K01539; EC 7.2.2.13]
- EKO05_0000045: class II myosin [K10352]
- EKO05_0010597: F-actin-capping protein subunit alpha [K10364]
- EKO05_0002212: F-actin-capping protein subunit beta [K10365]
- EKO05_0008267: Phosphopyruvate hydratase [K01689; EC 4.2.1.11]
- EKO05_0002384: AMP deaminase [K01490; EC 3.5.4.6]
